Oxidative Phosphorylation in Kordiimonas lacus S3 22
Subsystem of EMBL GEMs Kordiimonas lacus S3 22, a genome-scale metabolic model of Kordiimonas lacus S3 22. It holds 20 reactions and 25 genes.
The model file names no subsystems; reactions are grouped by the subsystem or pathway that their identifiers have in BiGG, VMH, KEGG or MetaCyc, so a group may be only a fragment of its pathway.

- Formate [cytosol] + 3 H+ [cytosol] + Ubiquinone-8 [cytosol] => CO2 [cytosol] + Ubiquinol-8 [cytosol] + 2 H+ [extracellular space]. Formate dehydrogenase (quinone-8: 2 protons) (EC 1.2.2.1), encoded by WP_068307739.1.
- Glycerol 3-phosphate + Ubiquinone-8 => Dihydroxyacetone phosphate + Ubiquinol-8 in the cytosol. Glycerol-3-phosphate dehydrogenase (ubiquinone-8), encoded by WP_068304581.1.
- Ubiquinone-8 [cytosol] + D-Glucose [periplasm] + H2O [periplasm] => Ubiquinol-8 [cytosol] + D-Gluconate [periplasm] + H+ [periplasm]. Glucose dehydrogenase (ubiquinone-8 as acceptor) (periplasm), no gene assigned.
- L-Lactate + Ubiquinone-8 => Pyruvate + Ubiquinol-8 in the cytosol. L-Lactate dehydrogenase (ubiquinone) (EC 1.1.2.3), encoded by WP_068307724.1.
- H+ + NADPH + Ubiquinone-8 => NADP+ + Ubiquinol-8 in the cytosol. NADPH Quinone Reductase (Ubiquinone-8), encoded by WP_068306768.1 or WP_068308730.1 or WP_082714647.1.
- 2-Demethylmenaquinone 8 + H+ + NADPH => 2-Demethylmenaquinol 8 + NADP+ in the cytosol. NADPH Quinone Reductase (2-Demethylmenaquinone-8), encoded by WP_082714647.1.
- NAD+ + NADPH => NADH + NADP+ in the cytosol. NAD transhydrogenase (EC 1.6.1.3), encoded by (WP_068304186.1 and WP_068304188.1) or (WP_068304186.1 and WP_068304190.1).
- 2 H+ [cytosol] + Nitrate [cytosol] + Ubiquinol-8 [cytosol] => H2O [cytosol] + Nitrite [cytosol] + Ubiquinone-8 [cytosol] + 2 H+ [extracellular space]. Nitrate reductase (Ubiquinol-8), encoded by WP_068303874.1 and WP_068303876.1 and WP_068303878.1 and WP_068303881.1.
- 5 H+ + 3 NADH + Nitrite => 2 H2O + 3 NAD+ + Ammonium in the cytosol. Nitrite Reductase (NADH) (EC 1.7.1.4), encoded by WP_068302354.1 and WP_068302820.1.
- 2 H+ [cytosol] + Nitrate [cytosol] + Ubiquinol-8 [cytosol] => H2O [cytosol] + Nitrite [cytosol] + Ubiquinone-8 [cytosol] + 2 H+ [periplasm]. Nitrate reductase (Ubiquinol-8) (periplasm), encoded by WP_068303874.1 and WP_068303876.1 and WP_068303878.1 and WP_068303881.1.
- H+ + NADPH + Ubiquinone => NADP+ + Ubiquinol in the cytosol. QRr, encoded by WP_068304104.1.
- NADH [cytosol] + NADP+ [cytosol] + 2 H+ [extracellular space] => 2 H+ [cytosol] + NAD+ [cytosol] + NADPH [cytosol]. NAD(P) transhydrogenase (EC 1.6.1.1), encoded by WP_068304186.1 and WP_068304188.1.
- NADH [cytosol] + NADP+ [cytosol] + 2 H+ [periplasm] => 2 H+ [cytosol] + NAD+ [cytosol] + NADPH [cytosol]. NAD(P) transhydrogenase (periplasm) (EC 1.6.1.1), encoded by (WP_068304186.1 and WP_068304188.1) or (WP_068304186.1 and WP_068304190.1).
- H+ + NADPH + Oxidized thioredoxin => NADP+ + Reduced thioredoxin in the cytosol. Thioredoxin reductase (NADPH) (EC 1.8.1.9), encoded by WP_068303358.1 or WP_068305348.1 or WP_068306961.1 or WP_068308855.1 or (WP_068301060.1 and WP_068303358.1) or (WP_068303358.1 and WP_068308855.1).
- 2 H+ [cytosol] + 2 Ferricytochrome c [cytosol] + Ubiquinol [cytosol] => 2 H+ [extracellular space] + 2 Ferrocytochrome c C42H53FeN8O6S2 [cytosol] + Ubiquinone [cytosol]. CYO1a, no gene assigned.
- 0.5 O2 + 2 Ferrocytochrome c C42H53FeN8O6S2 => H2O + 2 Ferricytochrome c in the cytosol. CYO1b, encoded by WP_068307411.1 and WP_068307415.1 and WP_068307417.1 and WP_068307829.1.
- L-Lactate + Menaquinone 8 => Menaquinol 8 + Pyruvate in the cytosol. L-Lactate dehydrogenase (menaquinone) (EC 1.1.2.3), encoded by WP_068307724.1.
- 2 H+ [cytosol] + Menaquinol 8 [cytosol] + Nitrate [cytosol] => H2O [cytosol] + Menaquinone 8 [cytosol] + Nitrite [cytosol] + 2 H+ [extracellular space]. Nitrate reductase (Menaquinol-8), encoded by WP_068303874.1 and WP_068303876.1 and WP_068303878.1 and WP_068303881.1.
- H+ + Menaquinone 8 + NADPH => Menaquinol 8 + NADP+ in the cytosol. NADPH Quinone Reductase (Menaquinone-8), encoded by WP_082714647.1.
- 2 H+ [cytosol] + Menaquinol 8 [cytosol] + Nitrate [cytosol] => H2O [cytosol] + Menaquinone 8 [cytosol] + Nitrite [cytosol] + 2 H+ [periplasm]. Nitrate reductase (Menaquinol-8) (periplasm), encoded by WP_068303874.1 and WP_068303876.1 and WP_068303878.1 and WP_068303881.1.

Genes: WP_068307411.1, WP_068307415.1, WP_068307417.1, WP_068307829.1, WP_068307739.1, WP_068304581.1, WP_068307724.1, WP_068306768.1, WP_068308730.1, WP_082714647.1, WP_068304186.1, WP_068304188.1, WP_068304190.1, WP_068303874.1, WP_068303876.1, WP_068303878.1, WP_068303881.1, WP_068302354.1, WP_068302820.1, WP_068304104.1, WP_068303358.1, WP_068305348.1, WP_068306961.1, WP_068308855.1, WP_068301060.1